Vitamins and Cofactor Biosynthesis in Clostridium saccharobutylicum DSM 13864
Subsystem of EMBL GEMs Clostridium saccharobutylicum DSM 13864, a genome-scale metabolic model of Clostridium saccharobutylicum DSM 13864. It holds 3 reactions and 3 genes.
The model file names no subsystems; reactions are grouped by the subsystem or pathway that their identifiers have in BiGG, VMH, KEGG or MetaCyc, so a group may be only a fragment of its pathway.

reaction | equation | compartment | EC | gene rule | PMID
ACPS: Acyl Carrier Protein Synthase | CoA + H2O → 2 H+ + Pantetheine 4'-phosphate + Adenosine 3',5'-bisphosphate | cytosol | 3.6.1.- | CLSA_RS02700 | -
MECDPDH4: 2C-methyl-D-erythritol 2,4 cyclodiphosphate dehydratase | 2-C-methyl-D-erythritol 2,4-cyclodiphosphate + H+ + Ferredoxin (reduced form 4:2) → 1-hydroxy-2-methyl-2-(E)-butenyl 4-diphosphate + H2O + Ferredoxin (oxidized form 4:2) | cytosol | - | ispG | -
MTHFR: 5,10-methylenetetrahydrofolate reductase (FADH2) | FADH2 + H+ + 5,10-Methylenetetrahydrofolate → 5-Methyltetrahydrofolate + FAD | cytosol | 1.7.99.5 | CLSA_RS08625 | -

Genes: CLSA_RS02700, ispG, CLSA_RS08625